# Oxidative phosphorylation - Brumicola nitratireducens
KEGG pathway gni00190
Organism: Brumicola nitratireducens (Prokaryotes > Bacteria > other Gammaproteobacteria > Brumicola)
Projected from a reference pathway through KEGG orthologs, so not all of it need apply to this organism.
Class: Metabolism > Energy metabolism

## Reactions
* Succinate + Quinone => Fumarate + Hydroquinone. Quinone + Succinate <=> Hydroquinone + Fumarate (R02164, EC 1.3.5.1). Catalysed by succinate dehydrogenase flavoprotein subunit: sdhA (GNIT_2031); succinate dehydrogenase iron-sulfur subunit: sdhB (GNIT_2030); succinate dehydrogenase cytochrome b subunit: sdhC (GNIT_2033); succinate dehydrogenase membrane anchor subunit: sdhD (GNIT_2032).

## Other genes on the map
* ndh (GNIT_1307): NADH dehydrogenase [K03885; EC 1.6.5.9]
* GNIT_0728: Ubiquinol-cytochrome C reductase iron-sulfur subunit [K00411; EC 7.1.1.8]
* GNIT_0729: ubiquinol-cytochrome c reductase, cytochrome B [K00412]
* GNIT_0730: Cytochrome c1 [K00413]
* cyoE (GNIT_3560): protoheme IX farnesyltransferase [K02257; EC 2.5.1.141]
* coxC (GNIT_3565): Cytochrome c oxidase subunit III [K02276; EC 7.1.1.9]
* coxA (GNIT_3567): cytochrome-c oxidase [K02274; EC 7.1.1.9]
* coxB (GNIT_3568): Cytochrome c oxidase, subunit II [K02275; EC 7.1.1.9]
* GNIT_3566: cytochrome C oxidase assembly protein [K02258]
* GNIT_3561: cytochrome oxidase assembly [K02259; EC 1.17.99.9]
* ccoN (GNIT_1835): Cytochrome c oxidase, cbb3-type, subunit I [K00404; EC 7.1.1.9]
* ccoO (GNIT_1834): cbb3-type cytochrome c oxidase subunit II [K00405]
* ccoQ (GNIT_1833): cytochrome c oxidase, subunit CcoQ [K00407]
* ccoP (GNIT_1832): cytochrome c oxidase, cbb3-type, subunit III [K00406]
* cydA (GNIT_0135): putative transmembrane cytochrome bd-ii oxidase (subunit i) oxidoreductase protein [K00425; EC 7.1.1.7]
* cydB (GNIT_0134): putative quinol oxidase subunit ii transmembrane protein [K00426; EC 7.1.1.7]
* GNIT_3360: F0F1 ATP synthase subunit alpha [K02111; EC 7.1.2.2, 7.2.2.1]
* GNIT_3699: ATP synthase subunit A [K02111; EC 7.1.2.2, 7.2.2.1]
* GNIT_3367: F0F1 ATP synthase subunit beta [K02112; EC 7.1.2.2, 7.2.2.1]
* GNIT_3697: F0F1 ATP synthase subunit beta [K02112; EC 7.1.2.2, 7.2.2.1]
* GNIT_3359: H+-transporting two-sector ATPase, gamma subunit [K02115]
* GNIT_3698: F0F1 ATP synthase subunit gamma [K02115]
* GNIT_3700: F0F1-type ATP synthase, delta subunit [K02113]
* GNIT_3696: ATP synthase subunit epsilon [K02114]
* GNIT_3363: F0F1 ATP synthase subunit A [K02108]
* GNIT_3703: F0F1 ATP synthase subunit A [K02108]
* GNIT_3361: H+-transporting two-sector ATPase, B/B' subunit [K02109]
* GNIT_3701: F0F1 ATP synthase subunit B [K02109]
* GNIT_3362: F0F1 ATP synthase subunit C [K02110]
* GNIT_3702: ATP synthase F0, C subunit [K02110]
* GNIT_0318: inorganic diphosphatase [K01507; EC 3.6.1.1]
* ppk (GNIT_2725): polyphosphate kinase [K00937; EC 2.7.4.1]

## Modules complete in this genome
* Cytochrome c oxidase, cbb3-type (M00156)
* Succinate dehydrogenase, prokaryotes (M00149)
* Cytochrome bc1 complex respiratory unit (M00151)
* Cytochrome c oxidase, prokaryotes (M00155)
* F-type ATPase, prokaryotes and chloroplasts (M00157)
